L-leucine degradation in Meira miltonrushii

Class: Amino-acid degradation. Proteins placed by automatic annotation (unreviewed entries).

Sub-pathway: (S)-3-hydroxy-3-methylglutaryl-CoA from 3-isovaleryl-CoA
Step 2 of 3: methylcrotonoyl-CoA carboxylase (EC 6.4.1.4). Genes: FA14DRAFT_143449 (A0A316VLC7)
  3-methylbut-2-enoyl-CoA + hydrogencarbonate + ATP = 3-methyl-(2E)-glutaconyl-CoA + ADP + phosphate + H(+) [RHEA:13589]
